# C5-Branched dibasic acid metabolism - Spirosoma pollinicola
KEGG pathway spir00660
Organism: Spirosoma pollinicola (Prokaryotes > Bacteria > Bacteroidota > Spirosoma)
Derived from the reference map by orthology, which does not show that the pathway is active here.
Class: Metabolism > Carbohydrate metabolism

[Isoleucine biosynthesis, pyruvate => 2-oxobutanoate (module M00535, complete in this genome)]
1. Pyruvate => (R)-2-Methylmalate. Acetyl-CoA + Pyruvate + H2O <=> (R)-2-Methylmalate + CoA (R07399, EC 2.3.3.21). Catalysed by (R)-citramalate synthase: CWM47_27720.
2. (R)-2-Methylmalate <=> 2-Methylmaleate. (R)-2-Methylmalate <=> 2-Methylmaleate + H2O (R03896, EC 4.2.1.35). Catalysed by 3-isopropylmalate/(R)-2-methylmalate dehydratase large subunit: leuC (CWM47_27710); 3-isopropylmalate/(R)-2-methylmalate dehydratase small subunit: leuD (CWM47_27715).
3. 2-Methylmaleate <=> D-erythro-3-Methylmalate. 2-Methylmaleate + H2O <=> D-erythro-3-Methylmalate (R03898, EC 4.2.1.35). Catalysed by 3-isopropylmalate/(R)-2-methylmalate dehydratase large subunit: leuC; 3-isopropylmalate/(R)-2-methylmalate dehydratase small subunit: leuD.
4. D-erythro-3-Methylmalate <=> 2-Oxobutanoate. 2-Oxobutanoate + CO2 + NADH + H+ <=> D-erythro-3-Methylmalate + NAD+ (R00994, EC 1.1.1.85). Catalysed by 3-isopropylmalate dehydrogenase: leuB (CWM47_27730).

[Further reactions]
* Pyruvate => (S)-2-Acetolactate. (S)-2-Acetolactate + CO2 <=> 2 Pyruvate (R00226, EC 2.2.1.6). Catalysed by acetolactate synthase I/II/III large subunit: ilvB (CWM47_27670); acetolactate synthase I/III small subunit: ilvN (CWM47_27675).
* Itaconate <=> Itaconyl-CoA. ATP + Itaconate + CoA <=> ADP + Orthophosphate + Itaconyl-CoA (R02404, EC 6.2.1.5). Catalysed by succinyl-CoA synthetase alpha subunit: CWM47_06450; succinyl-CoA synthetase beta subunit: CWM47_02150.

[Modules complete in this genome]
* Isoleucine biosynthesis, pyruvate => 2-oxobutanoate (M00535)
